MapMan bin: Protein translocation > mitochondrion > inner mitochondrion membrane TIM22 insertion system > component Tim8
Species: Phyllostachys edulis
Database: MapMan bin assignment (PLAZA 5.0)
Identifier: 23.2.4.2
Parent bin: Protein translocation > mitochondrion > inner mitochondrion membrane TIM22 insertion system

Genes assigned to this bin (2):
- PH02Gene08628
- PH02Gene41970
